MapMan bin: Cellular respiration > glycolysis > methylglyoxal degradation > glutathione-independent glyoxalase (GLY-III)
Species: Avicennia marina
Database: MapMan bin assignment (PLAZA 5.0)
Identifier: 2.1.2.3
Parent bin: Cellular respiration > glycolysis > methylglyoxal degradation

Genes assigned to this bin (1):
- MSTRG.15623
